Methylamine degradation in Caballeronia calidae

Class: One-carbon metabolism. Proteins placed by automatic annotation (unreviewed entries).

Other members. Genes: AWB78_07204 (A0A158EDG7), AWB78_07203 (A0A158EGA5)
